Pathway: Biotin metabolism - Tumebacillus avium
KEGG pathway tum00780
Organism: Tumebacillus avium (Prokaryotes > Bacteria > Bacilli > Tumebacillus)
Genes are placed on KEGG's reference pathway by orthology. The organism may not use every step.
Class: Metabolism > Metabolism of cofactors and vitamins

Biotin biosynthesis, pimeloyl-ACP/CoA => biotin (module M00123, complete in this genome):
Step 1: Pimeloyl-[acyl-carrier protein] => 8-Amino-7-oxononanoate. Pimeloyl-[acyl-carrier protein] + L-Alanine <=> 8-Amino-7-oxononanoate + Acyl-carrier protein + CO2 (R10124, EC 2.3.1.47). Catalysed by 8-amino-7-oxononanoate synthase: CBW65_01030.
Step 2: New starting compound: Pimeloyl-CoA => 8-Amino-7-oxononanoate. Pimeloyl-CoA + L-Alanine <=> 8-Amino-7-oxononanoate + CoA + CO2 (R03210, EC 2.3.1.47). Catalysed by 8-amino-7-oxononanoate synthase: CBW65_01030.
Step 3: 8-Amino-7-oxononanoate => 7,8-Diaminononanoate. S-Adenosyl-L-methionine + 8-Amino-7-oxononanoate <=> S-Adenosyl-4-methylthio-2-oxobutanoate + 7,8-Diaminononanoate (R03231, EC 2.6.1.62). Catalysed by adenosylmethionine---8-amino-7-oxononanoate aminotransferase: CBW65_01035.
Step 4: 7,8-Diaminononanoate => Dethiobiotin. ATP + 7,8-Diaminononanoate + CO2 <=> ADP + Orthophosphate + Dethiobiotin (R03182, EC 6.3.3.3). Catalysed by dethiobiotin synthetase: CBW65_01025.
Step 5: Dethiobiotin => Biotin. Dethiobiotin + Sulfur donor + 2 S-Adenosyl-L-methionine + 2 e- + 2 H+ <=> Biotin + 2 L-Methionine + 2 5'-Deoxyadenosine (R01078, EC 2.8.1.6). Catalysed by biotin synthase: CBW65_01020.

Pimeloyl-ACP biosynthesis, BioC-BioH pathway, malonyl-ACP => pimeloyl-ACP (module M00572, partly present):
Step 1: Malonyl-[acyl-carrier protein] => Malonyl-[acp] methyl ester. Reaction R09543. No gene is listed for this step.
Step 2: Malonyl-[acp] methyl ester => 3-Ketoglutaryl-[acp] methyl ester. Malonyl-[acp] methyl ester + Malonyl-[acyl-carrier protein] <=> 3-Ketoglutaryl-[acp] methyl ester + CO2 + Acyl-carrier protein (R10115, EC 2.3.1.179). Catalysed by 3-oxoacyl-[acyl-carrier-protein] synthase II: CBW65_04650.
Step 3: 3-Ketoglutaryl-[acp] methyl ester => 3-Hydroxyglutaryl-[acp] methyl ester. 3-Ketoglutaryl-[acp] methyl ester + NADPH + H+ <=> 3-Hydroxyglutaryl-[acp] methyl ester + NADP+ (R10116, EC 1.1.1.100). Catalysed by 3-oxoacyl-[acyl-carrier protein] reductase: CBW65_19345, CBW65_15575, CBW65_16620, CBW65_06500, CBW65_23915, CBW65_04655, CBW65_09360.
Step 4: 3-Hydroxyglutaryl-[acp] methyl ester => Enoylglutaryl-[acp] methyl ester. 3-Hydroxyglutaryl-[acp] methyl ester <=> Enoylglutaryl-[acp] methyl ester + H2O (R10117, EC 4.2.1.59). Catalysed by 3-hydroxyacyl-[acyl-carrier-protein] dehydratase: CBW65_05030, CBW65_04660.
Step 5: Enoylglutaryl-[acp] methyl ester => Glutaryl-[acp] methyl ester. Enoylglutaryl-[acp] methyl ester + NADPH + H+ <=> Glutaryl-[acp] methyl ester + NADP+ (R10118, EC 1.3.1.10). Catalysed by enoyl-[acyl-carrier protein] reductase I: CBW65_01185.
Step 6: Glutaryl-[acp] methyl ester => 3-Ketopimeloyl-[acp] methyl ester. Glutaryl-[acp] methyl ester + Malonyl-[acyl-carrier protein] <=> 3-Ketopimeloyl-[acp] methyl ester + CO2 + Acyl-carrier protein (R10119, EC 2.3.1.179). Catalysed by 3-oxoacyl-[acyl-carrier-protein] synthase II: CBW65_04650.
Step 7: 3-Ketopimeloyl-[acp] methyl ester => 3-Hydroxypimeloyl-[acp] methyl ester. 3-Ketopimeloyl-[acp] methyl ester + NADPH + H+ <=> 3-Hydroxypimeloyl-[acp] methyl ester + NADP+ (R10120, EC 1.1.1.100). Catalysed by 3-oxoacyl-[acyl-carrier protein] reductase: CBW65_19345, CBW65_15575, CBW65_16620, CBW65_06500, CBW65_23915, CBW65_04655, CBW65_09360.
Step 8: 3-Hydroxypimeloyl-[acp] methyl ester => Enoylpimeloyl-[acp] methyl ester. 3-Hydroxypimeloyl-[acp] methyl ester <=> Enoylpimeloyl-[acp] methyl ester + H2O (R10121, EC 4.2.1.59). Catalysed by 3-hydroxyacyl-[acyl-carrier-protein] dehydratase: CBW65_05030, CBW65_04660.
Step 9: Enoylpimeloyl-[acp] methyl ester => Pimeloyl-[acyl-carrier protein] methyl ester. Enoylpimeloyl-[acp] methyl ester + NADPH + H+ <=> Pimeloyl-[acyl-carrier protein] methyl ester + NADP+ (R10122, EC 1.3.1.10). Catalysed by enoyl-[acyl-carrier protein] reductase I: CBW65_01185.
Step 10: Pimeloyl-[acyl-carrier protein] methyl ester => Pimeloyl-[acyl-carrier protein]. Reaction R09725. No gene is listed for this step.

Further reactions:
* Pimelate => Pimeloyl-CoA. ATP + Pimelate + CoA <=> AMP + Diphosphate + Pimeloyl-CoA (R03209, EC 6.2.1.14). Catalysed by 6-carboxyhexanoate--CoA ligase: CBW65_01040.
* 8-Amino-7-(carboxyamino)nonanoate => Dethiobiotin. 8-Amino-7-(carboxyamino)nonanoate + ATP <=> Dethiobiotin + ADP + Orthophosphate (R12934, EC 6.3.3.3). Catalysed by dethiobiotin synthetase: CBW65_01025.
* Biotin => Biotinyl-5'-AMP. ATP + Biotin <=> Diphosphate + Biotinyl-5'-AMP (R01074, EC 6.3.4.15). Catalysed by BirA family transcriptional regulator, biotin operon repressor / biotin---[acetyl-CoA-carboxylase] ligase: CBW65_19550.
* Biotinyl-5'-AMP => Holo-[carboxylase]. Biotinyl-5'-AMP + Apo-[carboxylase] <=> AMP + Holo-[carboxylase] (R05145, EC 6.3.4.15). Catalysed by BirA family transcriptional regulator, biotin operon repressor / biotin---[acetyl-CoA-carboxylase] ligase: CBW65_19550.

Modules complete in this genome:
* Biotin biosynthesis, pimeloyl-ACP/CoA => biotin (M00123)
* Biotin biosynthesis, BioW pathway, pimelate => pimeloyl-CoA => biotin (M00577)
